Nitrate reduction (assimilation) in Aquitalea aquatica

Class: Nitrogen metabolism. Proteins placed by automatic annotation (unreviewed entries).

Other members. Genes: H2Z84_12120 (A0A838Y109)
